Organism: Fibrobacter intestinalis. Proteins placed by automatic annotation (unreviewed entries).

Member: tRNA (guanine(46)-N(7))-methyltransferase (EC 2.1.1.33). Genes: trmB (SAMN05720469_13021, A0A1M6XCJ6)
  guanosine(46) in tRNA + S-adenosyl-L-methionine = N(7)-methylguanosine(46) in tRNA + S-adenosyl-L-homocysteine [RHEA:42708]

Pathway: N(7)-methylguanine-tRNA biosynthesis (trna modification) in Fibrobacter intestinalis.
